Pathway: One carbon pool by folate - Leptospira mgodei
KEGG pathway lmgo00670
Organism: Leptospira mgodei (Prokaryotes > Bacteria > Spirochaetota > Leptospira)
Genes are placed on KEGG's reference pathway by orthology. The organism may not use every step.
Only part of this genome's gene assignments is listed here.
Class: Metabolism > Metabolism of cofactors and vitamins

[C1-unit interconversion, prokaryotes (module M00140, partly present)]
1) Tetrahydrofolate <=> 5,10-Methylenetetrahydrofolate. 5,10-Methylenetetrahydrofolate + Glycine + H2O <=> Tetrahydrofolate + L-Serine (R00945, EC 2.1.2.1). Catalysed by glycine hydroxymethyltransferase: glyA (AB3N62_04855).
2) 5,10-Methylenetetrahydrofolate <=> 5,10-Methenyltetrahydrofolate. 5,10-Methylenetetrahydrofolate + NADP+ <=> 5,10-Methenyltetrahydrofolate + NADPH (R01220, EC 1.5.1.5). Catalysed by methylenetetrahydrofolate dehydrogenase (NADP+) / methenyltetrahydrofolate cyclohydrolase: folD (AB3N62_08420).
3) 5,10-Methenyltetrahydrofolate <=> 10-Formyltetrahydrofolate. 5,10-Methenyltetrahydrofolate + H2O <=> 10-Formyltetrahydrofolate + H+ (R01655, EC 3.5.4.9). Catalysed by methylenetetrahydrofolate dehydrogenase (NADP+) / methenyltetrahydrofolate cyclohydrolase: folD.
4) 10-Formyltetrahydrofolate <=> Tetrahydrofolate. Reaction R00943.

[Methionine degradation (module M00035, partly present)]
1) L-Methionine => S-Adenosyl-L-methionine. Orthophosphate + Diphosphate + S-Adenosyl-L-methionine <=> ATP + L-Methionine + H2O (R00177, EC 2.5.1.6). Catalysed by S-adenosylmethionine synthetase: metK (AB3N62_15015).
2) S-Adenosyl-L-methionine => S-Adenosyl-L-homocysteine. Reaction R04858.
3) S-Adenosyl-L-homocysteine => L-Homocysteine. S-Adenosyl-L-homocysteine + H2O <=> Adenosine + L-Homocysteine (R00192, EC 3.13.2.1). Catalysed by adenosylhomocysteinase: ahcY (AB3N62_18340).
4) L-Serine + L-Homocysteine => L-Cystathionine. Reaction R01290.

[Further reactions]
  5-Methyltetrahydrofolate <=> Tetrahydrofolate. 5-Methyltetrahydrofolate + L-Homocysteine <=> Tetrahydrofolate + L-Methionine (R00946, EC 2.1.1.13). Catalysed by 5-methyltetrahydrofolate--homocysteine methyltransferase: metH (AB3N62_18330).
  Tetrahydrofolate <=> 5,10-Methylenetetrahydrofolate. [Protein]-S8-aminomethyldihydrolipoyllysine + Tetrahydrofolate <=> Dihydrolipoylprotein + 5,10-Methylenetetrahydrofolate + Ammonia (R04125, EC 2.1.2.10). Catalysed by glycine cleavage system T protein (aminomethyltransferase): gcvT (AB3N62_16025).
  5,10-Methylenetetrahydrofolate <=> Tetrahydrofolate. 5,10-Methylenetetrahydrofolate + dUMP + NADPH + H+ <=> Tetrahydrofolate + dTMP + NADP+ (R06613, EC 2.1.1.148). Catalysed by thymidylate synthase (FAD): thyX (AB3N62_16590).
  5,10-Methylenetetrahydrofolate => 5-Methyltetrahydrofolate. 5-Methyltetrahydrofolate + NAD+ <=> 5,10-Methylenetetrahydrofolate + NADH + H+ (R07168, EC 1.5.1.54). Catalysed by methylenetetrahydrofolate reductase (NADH): metF (AB3N62_16465).
  5,10-Methenyltetrahydrofolate => Folinic acid. Folinic acid <=> 5,10-Methenyltetrahydrofolate + H2O (R02300, EC 2.1.2.10). Catalysed by glycine cleavage system T protein (aminomethyltransferase): gcvT.
  5,10-Methenyltetrahydrofolate => Tetrahydrofolate. 5'-Phosphoribosylglycinamide + 5,10-Methenyltetrahydrofolate + H2O <=> 5'-Phosphoribosyl-N-formylglycinamide + Tetrahydrofolate (R04326, EC 2.1.2.2). Catalysed by phosphoribosylglycinamide formyltransferase 1: purN (AB3N62_07130).
  10-Formyltetrahydrofolate <=> Tetrahydrofolate. 10-Formyltetrahydrofolate + 5'-Phosphoribosylglycinamide <=> Tetrahydrofolate + 5'-Phosphoribosyl-N-formylglycinamide (R04325, EC 2.1.2.2). Catalysed by phosphoribosylglycinamide formyltransferase 1: purN.
  10-Formyltetrahydrofolate <=> Tetrahydrofolate. 10-Formyltetrahydrofolate + 1-(5'-Phosphoribosyl)-5-amino-4-imidazolecarboxamide <=> Tetrahydrofolate + 1-(5'-Phosphoribosyl)-5-formamido-4-imidazolecarboxamide (R04560, EC 2.1.2.3). Catalysed by phosphoribosylaminoimidazolecarboxamide formyltransferase / IMP cyclohydrolase: purH (AB3N62_07125).

[Other genes on the map]
  gcvP (AB3N62_16035): glycine cleavage system P protein (glycine dehydrogenase) [K00281; EC 1.4.4.2]
  lpdA (AB3N62_05085): dihydrolipoyl dehydrogenase [K00382; EC 1.8.1.4]
  lpdA (AB3N62_14790): dihydrolipoyl dehydrogenase [K00382; EC 1.8.1.4]
  gcvH (AB3N62_16030): glycine cleavage system H protein [K02437]

[Modules complete in this genome]
  Glycine cleavage system (M00621)
